Menaquinone biosynthesis in Marinobacter manganoxydans MnI7-9

Class: Quinol/quinone metabolism. Proteins placed by automatic annotation (unreviewed entries).

Sub-pathway: menaquinol from 1,4-dihydroxy-2-naphthoate
Step 2 of 2: demethylmenaquinone methyltransferase (EC 2.1.1.163); 2-methoxy-6-polyprenyl-1,4-benzoquinol methylase (EC 2.1.1.201). Genes: ubiE (KYE_05011, G6YQ51)
  a 2-demethylmenaquinol + S-adenosyl-L-methionine = a menaquinol + S-adenosyl-L-homocysteine + H(+) [RHEA:42640]
  a 2-methoxy-6-(all-trans-polyprenyl)benzene-1,4-diol + S-adenosyl-L-methionine = a 5-methoxy-2-methyl-3-(all-trans-polyprenyl)benzene-1,4-diol + S-adenosyl-L-homocysteine + H(+) [RHEA:28286]

Not placed at a step:
Member: 1,4-dihydroxy-2-naphthoyl-CoA synthase (EC 4.1.3.36). Genes: menB (KYE_21089, G6YYP3)
  2-succinylbenzoyl-CoA + H(+) = 1,4-dihydroxy-2-naphthoyl-CoA + H2O [RHEA:26562]
Other members. Genes: KYE_09698 (G6YSR4)
